Biosynthesis of various plant secondary metabolites - Pasteurella canis
KEGG pathway pcai00999
Organism: Pasteurella canis (Prokaryotes > Bacteria > other Gammaproteobacteria > Pasteurella)
Derived from the reference map by orthology, which does not show that the pathway is active here.
Class: Metabolism > Biosynthesis of other secondary metabolites

Reactions
* L-Methionine => S-Adenosyl-L-methionine. Orthophosphate + Diphosphate + S-Adenosyl-L-methionine <=> ATP + L-Methionine + H2O (R00177, EC 2.5.1.6). Catalysed by S-adenosylmethionine synthetase: metK (K7G93_000172).
* 3-Dehydroshikimate => 3,5-Dehydroshikimate. 3-Dehydroshikimate + NADP+ <=> 3,5-Dehydroshikimate + NADPH + H+ (R12885, EC 1.1.1.25). Catalysed by shikimate dehydrogenase: K7G93_001758, aroE (K7G93_001860).
